L-arabinan degradation in Tuber melanosporum Mel28

Class: Glycan metabolism. Proteins placed by automatic annotation (unreviewed entries).

Other members. Genes: GSTUM_00003229001 (D5G9A8)
